Lipoprotein biosynthesis (diacylglyceryl transfer) in Gimesia chilikensis

Class: Protein modification. Proteins placed by automatic annotation (unreviewed entries).

Member: phosphatidylglycerol--prolipoprotein diacylglyceryl transferase (EC 2.5.1.145). Genes: lgt (HG66A1_06790, A0A517PHQ9)
  L-cysteinyl-[prolipoprotein] + a 1,2-diacyl-sn-glycero-3-phospho-(1'-sn-glycerol) = an S-1,2-diacyl-sn-glyceryl-L-cysteinyl-[prolipoprotein] + sn-glycerol 1-phosphate + H(+) [RHEA:56712]
